Organism: Pichia inconspicua. Proteins placed by automatic annotation (unreviewed entries).

Sub-pathway: myo-inositol from D-glucose 6-phosphate
Step 1 of 2: inositol-3-phosphate synthase (EC 5.5.1.4). Genes: CANINC_004367 (A0A4T0WWN3)
  D-glucose 6-phosphate = 1D-myo-inositol 3-phosphate [RHEA:10716]

Pathway: myo-inositol biosynthesis (polyol metabolism) in Pichia inconspicua.
